Carbohydrate-active enzymes of one genome, by CAZy family (locus or protein name [GenBank protein]).
Glycoside Hydrolases (GH) in 29 proteins; GlycosylTransferases (GT) in 47 proteins; Polysaccharide Lyases (PL) in 1 proteins; Carbohydrate Esterases (CE) in 6 proteins; Carbohydrate-Binding Modules (CBM) in 13 proteins

GH1
  QJS52_00865 [XFP04071.1]
  QJS52_00875 [XFP04073.1]
GH2
  QJS52_11760 [XFP06190.1]
GH5
  QJS52_03685 [XFP04611.1]
GH10
  QJS52_17485 [XFP02453.1]
GH13
  QJS52_02800 (GlgB) [XFP04444.1]
GH32
  QJS52_01370 [XFP04168.1]
GH33
  QJS52_02485 [XFP04383.1]
  QJS52_04590 [XFP04791.1]
GH57
  QJS52_21930 [XFP03315.1]
GH77
  QJS52_06565 (MalQ) [XFP05180.1]
GH92
  QJS52_01310 [XFP04157.1]
GH165
  QJS52_23180 [XFP03559.1]
  QJS52_05855 (fragment) [XFP05042.1]
  QJS52_10325 [XFP05914.1]
GH177
  QJS52_04895 [XFP04852.1]
  QJS52_07895 [XFP05440.1]
  QJS52_22340 [XFP03395.1]
GHnc
  QJS52_09385 [XFP05732.1]
  QJS52_14240 [XFP01824.1]
  QJS52_08380 [XFP05535.1]
  QJS52_07500 [XFP05362.1]
  QJS52_01380 [XFP04170.1]
GT1
  QJS52_21480 [XFP03227.1]
  QJS52_02845 (fragment) [XFP04453.1]
  QJS52_02840 (fragment) [XFP04452.2]
  QJS52_18165 [XFP02586.1]
GT2
  QJS52_12120 [XFP06262.2]
  QJS52_05295 [XFP04932.1]
  QJS52_04750 [XFP04823.1]
  QJS52_10950 [XFP06032.1]
  QJS52_11640 [XFP06168.1]
  QJS52_11635 [XFP06167.1]
  QJS52_24080 [XFP03732.1]
  QJS52_14860 [XFP01938.1]
  QJS52_15475 [XFP02060.1]
  QJS52_01200 [XFP04135.1]
  QJS52_01965 [XFP04284.1]
  QJS52_20090 [XFP02956.1]
  QJS52_05745 [XFP05020.1]
GT4
  QJS52_17675 [XFP02490.1]
  QJS52_07155 [XFP05294.1]
  QJS52_06190 [XFP05107.1]
  QJS52_18705 [XFP02683.1]
  QJS52_05480 [XFP04969.1]
  QJS52_19390 [XFP02818.1]
  QJS52_01595 [XFP04212.1]
  QJS52_19610 [XFP02862.1]
  QJS52_17575 [XFP02470.1]
  QJS52_03380 [XFP04553.1]
  QJS52_07275 [XFP05318.1]
  QJS52_00880 (fragment) [XFP04074.1]
  QJS52_01945 [XFP04280.1]
  QJS52_04345 [XFP04742.1]
  QJS52_22795 [XFP03482.1]
  QJS52_05560 (fragment) [XFP04985.1]
GT5
  QJS52_14485 (GlgA) [XFP01872.1]
GT9
  QJS52_13950 [XFP01766.1]
  QJS52_05485 (WaaF) [XFP04970.1]
GT19
  QJS52_16700 (LpxB) [XFP02299.1]
GT26
  QJS52_14855 (fragment) [XFP01937.1]
GT28
  QJS52_18885 (MurG) [XFP02719.1]
GT30
  QJS52_20910 [XFP03116.1]
GT35
  QJS52_11165 (GlgP) (fragment) [XFP06075.1]
GT84+GH189+GH94
  QJS52_14470 [XFP01870.1]
GT104
  QJS52_06415 (EarP) [XFP05151.1]
GT119
  QJS52_04885 (fragment) [XFP04850.1]
  QJS52_10775 [XFP06002.1]
GTnc
  QJS52_17925 [XFP02539.1]
  QJS52_19605 [XFP02861.1]
PL1
  QJS52_09635 [XFP05782.1]
CE9
  QJS52_07100 [XFP05284.1]
CE11
  QJS52_19175 [XFP02776.1]
CE14
  QJS52_12215 (Bshb1) [XFP06280.1]
CE15
  QJS52_02410 [XFP04371.1]
CE19
  QJS52_08130 [XFP05486.1]
CE20
  QJS52_24880 [XFP03888.1]
CBM6
  QJS52_07435 [XFP05349.1]
CBM38+GH32
  QJS52_24425 [XFP03801.1]
CBM47
  QJS52_06230 [XFP05115.1]
  QJS52_22885 [XFP03500.1]
CBM48+GH13
  QJS52_20255 (GlgX) [XFP02989.1]
  QJS52_00400 (GlgX) [XFP03980.1]
  QJS52_17810 [XFP02517.1]
CBM50
  QJS52_06370 [XFP05142.1]
CBM50+CBM50
  QJS52_05780 [XFP05027.1]
CBM51
  QJS52_07795 [XFP05420.2]
  QJS52_20055 [XFP02950.1]
CBM67
  QJS52_02130 [XFP04315.1]
CBM84
  QJS52_10565 [XFP05961.1]

This is Schlesneria sp. DSM 10557.